Pathway: Inositol phosphate metabolism - Poecilia formosa (Amazon molly)
KEGG pathway pfor00562
Organism: Poecilia formosa (Amazon molly) (Eukaryotes > Animals > Fishes > other Teleostei)
Projected from a reference pathway through KEGG orthologs, so not all of it need apply to this organism.
Class: Metabolism > Carbohydrate metabolism

## Inositol phosphate metabolism, PI=> PIP2 => Ins(1,4,5)P3 => Ins(1,3,4,5)P4 (module M00130, complete in this genome)
1) 1-Phosphatidyl-D-myo-inositol => 1-Phosphatidyl-1D-myo-inositol 4-phosphate. ATP + 1-Phosphatidyl-D-myo-inositol <=> ADP + 1-Phosphatidyl-1D-myo-inositol 4-phosphate (R03361, EC 2.7.1.67). Catalysed by phosphatidylinositol 4-kinase A: pi4kab (103145874), pi4kaa (103155561); phosphatidylinositol 4-kinase type 2: pi4k2b (103132268), 103150559, 103150561; phosphatidylinositol 4-kinase B: pi4kb (103131430), 103147976, 107837957.
2) 1-Phosphatidyl-1D-myo-inositol 4-phosphate => 1-Phosphatidyl-D-myo-inositol 4,5-bisphosphate. ATP + 1-Phosphatidyl-1D-myo-inositol 4-phosphate <=> ADP + 1-Phosphatidyl-D-myo-inositol 4,5-bisphosphate (R03469, EC 2.7.1.68). Catalysed by 1-phosphatidylinositol-4-phosphate 5-kinase: 103130968, 103140821, pip5k1bb (103142964), 103151221, pip5k1ba (103154527), pip5k1ca (103155185); phosphatidylinositol-4-phosphate 5-kinase-like protein 1: 103141943, 103153974.
3) 1-Phosphatidyl-D-myo-inositol 4,5-bisphosphate => D-myo-Inositol 1,4,5-trisphosphate. 1-Phosphatidyl-D-myo-inositol 4,5-bisphosphate + H2O <=> D-myo-Inositol 1,4,5-trisphosphate + 1,2-Diacyl-sn-glycerol (R03435, EC 3.1.4.11). Catalysed by phosphatidylinositol phospholipase C, gamma-1: 103129695, plcg1 (103141866); phosphatidylinositol phospholipase C, delta: 103129796, plcd3a (103131192), 103133266, plcd4 (103138198), 103138379, plcd1a (103140491), 103156201; phosphatidylinositol phospholipase C, beta: plcb4b (103133023), plcb2 (103136082), plcb1 (103148043), plcb1 (103150346), plcb3 (103154084); phosphatidylinositol phospholipase C, gamma-2: plcg2 (103129264); phosphatidylinositol phospholipase C, epsilon: plce1 (103151211); phosphatidylinositol phospholipase C, zeta: 103150269; phosphatidylinositol phospholipase C, eta: plch2b (103136790), plch1 (103139676), 103155327.
4) D-myo-Inositol 1,4,5-trisphosphate => 1D-myo-Inositol 1,3,4,5-tetrakisphosphate. ATP + D-myo-Inositol 1,4,5-trisphosphate <=> ADP + 1D-myo-Inositol 1,3,4,5-tetrakisphosphate (R03433, EC 2.7.1.127). Catalysed by 1D-myo-inositol-triphosphate 3-kinase: itpkcb (103136313), 103136879, 103144167, itpka (103144247).

## Inositol phosphate metabolism, Ins(1,3,4,5)P4 => Ins(1,3,4)P3 => myo-inositol (module M00131, complete in this genome)
1) 1D-myo-Inositol 1,3,4,5-tetrakisphosphate => 1D-myo-Inositol 1,3,4-trisphosphate. 1D-myo-Inositol 1,3,4,5-tetrakisphosphate + H2O <=> 1D-myo-Inositol 1,3,4-trisphosphate + Orthophosphate (R03430, EC 3.1.3.56). Catalysed by inositol polyphosphate 5-phosphatase INPP5A: inpp5l (103146094), inpp5a (103148152); inositol polyphosphate 5-phosphatase INPP5J/K: inpp5kb (103140796), 103145212, inpp5ja (103148543), inpp5jb (103151855).
2) 1D-myo-Inositol 1,3,4-trisphosphate => D-myo-Inositol 3,4-bisphosphate. 1D-myo-Inositol 1,3,4-trisphosphate + H2O <=> D-myo-Inositol 3,4-bisphosphate + Orthophosphate (R03427, EC 3.1.3.57). Catalysed by inositol polyphosphate 1-phosphatase: inpp1 (103144301).
3) D-myo-Inositol 3,4-bisphosphate => 1D-myo-Inositol 3-phosphate. D-myo-Inositol 3,4-bisphosphate + H2O <=> 1D-myo-Inositol 3-phosphate + Orthophosphate (R04372, EC 3.1.3.66). Catalysed by inositol polyphosphate-4-phosphatase: inpp4aa (103140351), inpp4b (103144825), 103149406.
4) 1D-myo-Inositol 3-phosphate => myo-Inositol. 1D-myo-Inositol 3-phosphate + H2O <=> myo-Inositol + Orthophosphate (R01187, EC 3.1.3.25). Catalysed by myo-inositol-1(or 4)-monophosphatase: 103129953, 103147557, impa2 (103147558).

## Inositol phosphate metabolism, Ins(1,3,4)P3 => phytate (module M00132, complete in this genome)
1) 1D-myo-Inositol 1,3,4-trisphosphate => 1D-myo-Inositol 1,3,4,6-tetrakisphosphate. ATP + 1D-myo-Inositol 1,3,4-trisphosphate <=> ADP + 1D-myo-Inositol 1,3,4,6-tetrakisphosphate (R03429, EC 2.7.1.159). Catalysed by inositol-1,3,4-trisphosphate 5/6-kinase / inositol-tetrakisphosphate 1-kinase: itpk1b (103154786).
2) 1D-myo-Inositol 1,3,4,6-tetrakisphosphate => 1D-myo-Inositol 1,3,4,5,6-pentakisphosphate. ATP + 1D-myo-Inositol 1,3,4,6-tetrakisphosphate <=> ADP + 1D-myo-Inositol 1,3,4,5,6-pentakisphosphate (R03478, EC 2.7.1.140). Catalysed by inositol-polyphosphate multikinase: ipmkb (103142515), 103144755.
3) 1D-myo-Inositol 1,3,4,5,6-pentakisphosphate => Phytic acid. Phytic acid + ADP <=> 1D-myo-Inositol 1,3,4,5,6-pentakisphosphate + ATP (R05202, EC 2.7.1.158). Catalysed by inositol-pentakisphosphate 2-kinase: ippk (103153876).

## Further reactions
1-Phosphatidyl-D-myo-inositol => Inositol 1-phosphate. 1-Phosphatidyl-D-myo-inositol + H2O <=> Inositol 1-phosphate + 1,2-Diacyl-sn-glycerol (R03332, EC 3.1.4.11, 4.6.1.13). Catalysed by phosphatidylinositol phospholipase C, gamma-1: 103129695, plcg1; 1-phosphatidylinositol phosphodiesterase: 103146851; phosphatidylinositol phospholipase C, delta: 103129796, plcd3a, 103133266, plcd4, 103138379, plcd1a, 103156201; phosphatidylinositol phospholipase C, beta: plcb4b, plcb2, plcb1, plcb3; phosphatidylinositol phospholipase C, gamma-2: plcg2; phosphatidylinositol phospholipase C, epsilon: plce1; phosphatidylinositol phospholipase C, zeta: 103150269; phosphatidylinositol phospholipase C, eta: plch2b, plch1, 103155327.
Inositol 1-phosphate => myo-Inositol. Inositol 1-phosphate + H2O <=> myo-Inositol + Orthophosphate (R01185, EC 3.1.3.25). Catalysed by myo-inositol-1(or 4)-monophosphatase: 103129953, 103147557, impa2.
3-Oxopropanoate => Acetyl-CoA. 3-Oxopropanoate + CoA + NAD+ <=> Acetyl-CoA + CO2 + NADH + H+ (R00705, EC 1.2.1.18, 1.2.1.27). Catalysed by malonate-semialdehyde dehydrogenase (acetylating) / methylmalonate-semialdehyde dehydrogenase: aldh6a1 (103136187), 103152679.
3-Oxopropanoate => Acetyl-CoA. 3-Oxopropanoate + CoA + NADP+ <=> Acetyl-CoA + CO2 + NADPH + H+ (R00706, EC 1.2.1.18). Catalysed by malonate-semialdehyde dehydrogenase (acetylating) / methylmalonate-semialdehyde dehydrogenase: aldh6a1, 103152679.
Glycerone phosphate => D-Glyceraldehyde 3-phosphate. D-Glyceraldehyde 3-phosphate <=> Glycerone phosphate (R01015, EC 5.3.1.1). Catalysed by triosephosphate isomerase (TIM): tpi1b (103136760), 103146451.
myo-Inositol => D-Glucuronate. myo-Inositol + Oxygen <=> D-Glucuronate + H2O (R01184, EC 1.13.99.1). Catalysed by inositol oxygenase: miox (103133790).
myo-Inositol => 1-Phosphatidyl-D-myo-inositol. CDP-diacylglycerol + myo-Inositol <=> CMP + 1-Phosphatidyl-D-myo-inositol (R01802, EC 2.7.8.11). Catalysed by CDP-diacylglycerol--inositol 3-phosphatidyltransferase: cdipt (103132023).
1-Phosphatidyl-D-myo-inositol => 1-Phosphatidyl-1D-myo-inositol 3-phosphate. ATP + 1-Phosphatidyl-D-myo-inositol <=> ADP + 1-Phosphatidyl-1D-myo-inositol 3-phosphate (R03362, EC 2.7.1.137, 2.7.1.154). Catalysed by phosphatidylinositol 3-kinase: pik3c3 (103145960); phosphatidylinositol-4-phosphate 3-kinase: pik3c2b (103129727), pik3c2g (103150267), pik3c2a (103156569).
1-Phosphatidyl-1D-myo-inositol 3-phosphate => 1-Phosphatidyl-D-myo-inositol. 1-Phosphatidyl-1D-myo-inositol 3-phosphate + H2O <=> 1-Phosphatidyl-D-myo-inositol + Orthophosphate (R03363, EC 3.1.3.64, 3.1.3.67). Catalysed by myotubularin: mtm1 (103140581); phosphatidylinositol-3,4,5-trisphosphate 3-phosphatase and dual-specificity protein phosphatase PTEN: ptenb (103129791), 103133529.
Phosphatidylinositol-3,4,5-trisphosphate => 1-Phosphatidyl-D-myo-inositol 4,5-bisphosphate. Phosphatidylinositol-3,4,5-trisphosphate + H2O <=> 1-Phosphatidyl-D-myo-inositol 4,5-bisphosphate + Orthophosphate (R04513, EC 3.1.3.67). Catalysed by phosphatidylinositol-3,4,5-trisphosphate 3-phosphatase and dual-specificity protein phosphatase PTEN: ptenb, 103133529.
1-Phosphatidyl-D-myo-inositol 4,5-bisphosphate => 1-Phosphatidyl-1D-myo-inositol 4-phosphate. 1-Phosphatidyl-D-myo-inositol 4,5-bisphosphate + H2O <=> 1-Phosphatidyl-1D-myo-inositol 4-phosphate + Orthophosphate (R04404, EC 3.1.3.36). Catalysed by inositol polyphosphate 5-phosphatase INPP5B/F: inpp5b (103141582), ocrl (103150186); inositol polyphosphate 5-phosphatase INPP5E: inpp5e (103141972); synaptojanin: 103140345.
1-Phosphatidyl-1D-myo-inositol 4-phosphate => 1-Phosphatidyl-1D-myo-inositol 3,4-bisphosphate. ATP + 1-Phosphatidyl-1D-myo-inositol 4-phosphate <=> ADP + 1-Phosphatidyl-1D-myo-inositol 3,4-bisphosphate (R05795, EC 2.7.1.154). Catalysed by phosphatidylinositol-4-phosphate 3-kinase: pik3c2b, pik3c2g, pik3c2a.
1-Phosphatidyl-1D-myo-inositol 3,4-bisphosphate => 1-Phosphatidyl-1D-myo-inositol 3-phosphate. 1-Phosphatidyl-1D-myo-inositol 3,4-bisphosphate + H2O <=> 1-Phosphatidyl-1D-myo-inositol 3-phosphate + Orthophosphate (R07299, EC 3.1.3.66). Catalysed by inositol polyphosphate-4-phosphatase: inpp4aa, inpp4b, 103149406.
1-Phosphatidyl-1D-myo-inositol 3-phosphate => 1-Phosphatidyl-1D-myo-inositol 3,5-bisphosphate. ATP + 1-Phosphatidyl-1D-myo-inositol 3-phosphate <=> ADP + 1-Phosphatidyl-1D-myo-inositol 3,5-bisphosphate (R05802, EC 2.7.1.150). Catalysed by 1-phosphatidylinositol-3-phosphate 5-kinase: pikfyve (103149922), 103149945.
1-Phosphatidyl-1D-myo-inositol 3,5-bisphosphate => 1-Phosphatidyl-1D-myo-inositol 5-phosphate. 1-Phosphatidyl-1D-myo-inositol 3,5-bisphosphate + H2O <=> 1-Phosphatidyl-1D-myo-inositol 5-phosphate + Orthophosphate (R10928, EC 3.1.3.95). Catalysed by myotubularin: mtm1; myotubularin-related protein 1/2: mtmr1a (103140582), mtmr2 (103145615); myotubularin-related protein 3/4: mtmr4 (103133839), mtmr3 (103152406), 103152423; myotubularin-related protein 6/7/8: mtmr6 (103135268), mtmr7a (103139884), mtmr7b (103156429); myotubularin-related protein 14: mtmr14 (103152719).
1-Phosphatidyl-1D-myo-inositol 5-phosphate => 1-Phosphatidyl-D-myo-inositol 4,5-bisphosphate. ATP + 1-Phosphatidyl-1D-myo-inositol 5-phosphate <=> ADP + 1-Phosphatidyl-D-myo-inositol 4,5-bisphosphate (R05803, EC 2.7.1.149). Catalysed by 1-phosphatidylinositol-5-phosphate 4-kinase: 103129590, pip4k2ca (103130456), 103133255, pip4k2b (103133452), pip4k2aa (103135246), 103147611.
1-Phosphatidyl-D-myo-inositol 4,5-bisphosphate => Phosphatidylinositol-3,4,5-trisphosphate. ATP + 1-Phosphatidyl-D-myo-inositol 4,5-bisphosphate <=> ADP + Phosphatidylinositol-3,4,5-trisphosphate (R04545, EC 2.7.1.153). Catalysed by phosphatidylinositol-4,5-bisphosphate 3-kinase catalytic subunit alpha/beta/delta: 103139967, pik3cb (103140707), 103145912, 103155249, pik3cd (103155589); phosphatidylinositol-4,5-bisphosphate 3-kinase catalytic subunit gamma: 103132447, 103151311, pik3cg (103151521).
Phosphatidylinositol-3,4,5-trisphosphate => 1-Phosphatidyl-1D-myo-inositol 3,4-bisphosphate. Phosphatidylinositol-3,4,5-trisphosphate + H2O <=> 1-Phosphatidyl-1D-myo-inositol 3,4-bisphosphate + Orthophosphate (R09827, EC 3.1.3.36, 3.1.3.86). Catalysed by inositol polyphosphate 5-phosphatase INPP5B/F: inpp5b, ocrl; phosphatidylinositol-3,4,5-trisphosphate 5-phosphatase 1: inpp5d (103151357); phosphatidylinositol-3,4,5-trisphosphate 5-phosphatase 2: inppl1b (103140136), inppl1a (103146279); inositol polyphosphate 5-phosphatase INPP5E: inpp5e; synaptojanin: 103140345.
1-Phosphatidyl-1D-myo-inositol 3,5-bisphosphate => 1-Phosphatidyl-1D-myo-inositol 3-phosphate. 1-Phosphatidyl-1D-myo-inositol 3,5-bisphosphate + H2O <=> 1-Phosphatidyl-1D-myo-inositol 3-phosphate + Orthophosphate (R12124, EC 3.1.3.-). Catalysed by phosphatidylinositol 3,5-bisphosphate 5-phosphatase: fig4a (103138572).
1-Phosphatidyl-1D-myo-inositol 4-phosphate => 1-Phosphatidyl-D-myo-inositol. 1-Phosphatidyl-1D-myo-inositol 4-phosphate + H2O <=> 1-Phosphatidyl-D-myo-inositol + Orthophosphate (R11680, EC 3.1.3.-). Catalysed by phosphatidylinositol 4-phosphatase: sacm1lb (103129842), 103131641; phosphatidylinositol 4-phosphatase: inpp5f (103148247).
D-myo-Inositol 1,4,5-trisphosphate => 1D-myo-Inositol 1,4-bisphosphate. D-myo-Inositol 1,4,5-trisphosphate + H2O <=> 1D-myo-Inositol 1,4-bisphosphate + Orthophosphate (R03394, EC 3.1.3.56). Catalysed by inositol polyphosphate 5-phosphatase INPP5A: inpp5l, inpp5a; inositol polyphosphate 5-phosphatase INPP5J/K: inpp5kb, 103145212, inpp5ja, inpp5jb.
1D-myo-Inositol 1,4-bisphosphate => myo-Inositol 4-phosphate. 1D-myo-Inositol 1,4-bisphosphate + H2O <=> myo-Inositol 4-phosphate + Orthophosphate (R03393, EC 3.1.3.57). Catalysed by inositol polyphosphate 1-phosphatase: inpp1.
myo-Inositol 4-phosphate => myo-Inositol. myo-Inositol 4-phosphate + H2O <=> myo-Inositol + Orthophosphate (R01186, EC 3.1.3.25). Catalysed by myo-inositol-1(or 4)-monophosphatase: 103129953, 103147557, impa2.
D-myo-Inositol 1,4,5-trisphosphate => 1D-myo-Inositol 1,4,5,6-tetrakisphosphate. ATP + D-myo-Inositol 1,4,5-trisphosphate <=> ADP + 1D-myo-Inositol 1,4,5,6-tetrakisphosphate (R05800, EC 2.7.1.151). Catalysed by inositol-polyphosphate multikinase: ipmkb, 103144755.
1D-myo-Inositol 1,4,5,6-tetrakisphosphate => 1D-myo-Inositol 1,3,4,5,6-pentakisphosphate. ATP + 1D-myo-Inositol 1,4,5,6-tetrakisphosphate <=> ADP + 1D-myo-Inositol 1,3,4,5,6-pentakisphosphate (R05801, EC 2.7.1.151). Catalysed by inositol-polyphosphate multikinase: ipmkb, 103144755.
1D-myo-Inositol 1,3,4,5-tetrakisphosphate => D-myo-Inositol 1,4,5-trisphosphate. 1D-myo-Inositol 1,3,4,5-tetrakisphosphate + H2O <=> D-myo-Inositol 1,4,5-trisphosphate + Orthophosphate (R03434, EC 3.1.3.62). Catalysed by multiple inositol-polyphosphate phosphatase / 2,3-bisphosphoglycerate 3-phosphatase: minpp1 (103129792), 103132329, 103133525, minpp1a (103133527).
1D-myo-Inositol 1,3,4-trisphosphate => 1D-myo-Inositol 1,3,4,5-tetrakisphosphate. ATP + 1D-myo-Inositol 1,3,4-trisphosphate <=> ADP + 1D-myo-Inositol 1,3,4,5-tetrakisphosphate (R03428, EC 2.7.1.159). Catalysed by inositol-1,3,4-trisphosphate 5/6-kinase / inositol-tetrakisphosphate 1-kinase: itpk1b.
Phytic acid => 1-Diphosinositol pentakisphosphate. ATP + Phytic acid <=> ADP + 1-Diphosinositol pentakisphosphate (R05799, EC 2.7.4.24). Catalysed by inositol-hexakisphosphate/diphosphoinositol-pentakisphosphate 1-kinase: ppip5k1b (103152837), 103155226.
1-Diphosinositol pentakisphosphate => 1D-myo-Inositol 1,5-bis(diphosphate) 2,3,4,6-tetrakisphosphate. ATP + 1-Diphosinositol pentakisphosphate <=> ADP + 1D-myo-Inositol 1,5-bis(diphosphate) 2,3,4,6-tetrakisphosphate (R10548, EC 2.7.4.21). Catalysed by inositol-hexakisphosphate 5-kinase: 103133057, ip6k2b (103143232), 103145785, ip6k1 (103154463).
Phytic acid => 5-PP-InsP5. ATP + Phytic acid <=> ADP + 5-PP-InsP5 (R09087, EC 2.7.4.21). Catalysed by inositol-hexakisphosphate 5-kinase: 103133057, ip6k2b, 103145785, ip6k1.
5-PP-InsP5 => 1D-myo-Inositol 1,5-bis(diphosphate) 2,3,4,6-tetrakisphosphate. ATP + 5-PP-InsP5 <=> ADP + 1D-myo-Inositol 1,5-bis(diphosphate) 2,3,4,6-tetrakisphosphate (R08964, EC 2.7.4.24). Catalysed by inositol-hexakisphosphate/diphosphoinositol-pentakisphosphate 1-kinase: ppip5k1b, 103155226.
D-myo-Inositol 1,3-bisphosphate => Inositol 1-phosphate. D-myo-Inositol 1,3-bisphosphate + H2O <=> Inositol 1-phosphate + Orthophosphate (R03330, EC 3.1.3.64). Catalysed by myotubularin: mtm1.
1D-myo-Inositol 3,4,5,6-tetrakisphosphate <=> 1D-myo-Inositol 1,3,4,5,6-pentakisphosphate. ATP + 1D-myo-Inositol 3,4,5,6-tetrakisphosphate <=> ADP + 1D-myo-Inositol 1,3,4,5,6-pentakisphosphate (R03479, EC 2.7.1.134). Catalysed by inositol-1,3,4-trisphosphate 5/6-kinase / inositol-tetrakisphosphate 1-kinase: itpk1b.
D-Glucose 6-phosphate <=> 1D-myo-Inositol 3-phosphate (R07324, EC 5.5.1.4). Catalysed by myo-inositol-1-phosphate synthase: isyna1 (103146577).

## Compounds on the reference map, across all species
Acetyl-CoA; D-Glucose 6-phosphate; Glycerone phosphate; D-Glyceraldehyde 3-phosphate; myo-Inositol; D-Glucuronate; 3-Oxopropanoate; D-Tagaturonate; 1,2-Diacyl-sn-glycerol; 2,4,6/3,5-Pentahydroxycyclohexanone; Inositol 1-phosphate; 1-Phosphatidyl-D-myo-inositol; Phytic acid; 1D-myo-Inositol 1,4-bisphosphate; 1D-myo-Inositol 1,3,4-trisphosphate; D-myo-Inositol 1,4,5-trisphosphate; 1D-myo-Inositol 1,3,4,5-tetrakisphosphate; 1-Phosphatidyl-1D-myo-inositol 4-phosphate; 1D-myo-Inositol 1,3,4,5,6-pentakisphosphate; myo-Inositol 4-phosphate; D-Bornesitol; L-Bornesitol; 1D-myo-Inositol 3-phosphate; D-myo-Inositol 1,3-bisphosphate; D-myo-Inositol 3,4-bisphosphate; 3D-3,5/4-Trihydroxycyclohexane-1,2-dione; 1D-myo-Inositol 1,3,4,6-tetrakisphosphate; 1D-myo-Inositol 3,4,5,6-tetrakisphosphate; 1-Phosphatidyl-1D-myo-inositol 3-phosphate; D-myo-Inositol 1,2,4,5,6-pentakisphosphate; Inositol 1,2,3,5,6-pentakisphosphate; 1-Phosphatidyl-D-myo-inositol 4,5-bisphosphate; Phosphatidylinositol-3,4,5-trisphosphate; scyllo-Inositol; 2-Deoxy-5-keto-D-gluconic acid; 2-Deoxy-5-keto-D-gluconic acid 6-phosphate; 1-Diphosinositol pentakisphosphate; 5-PP-InsP5; 1-Phosphatidyl-1D-myo-inositol 3,4-bisphosphate; 1D-myo-Inositol 1,4,5,6-tetrakisphosphate; 1-Phosphatidyl-1D-myo-inositol 3,5-bisphosphate; 1-Phosphatidyl-1D-myo-inositol 5-phosphate; 5-Deoxy-D-glucuronate; CDP-1L-myo-inositol; Bis(1L-myo-inositol)-3,1'-phosphate 1-phosphate; 1D-chiro-Inositol; 1-Keto-D-chiro-inositol; 1D-myo-Inositol 1,5-bis(diphosphate) 2,3,4,6-tetrakisphosphate; 3-Dehydro-scyllo-inosose; 5-Dehydro-L-gluconate

## Modules complete in this genome
Inositol phosphate metabolism, PI=> PIP2 => Ins(1,4,5)P3 => Ins(1,3,4,5)P4 (M00130)
Inositol phosphate metabolism, Ins(1,3,4,5)P4 => Ins(1,3,4)P3 => myo-inositol (M00131)
Inositol phosphate metabolism, Ins(1,3,4)P3 => phytate (M00132)

## Related pathways
Glycolysis / Gluconeogenesis; Citrate cycle (TCA cycle); Pentose and glucuronate interconversions; Glycerophospholipid metabolism
